A KEGG organism pathway
Organism: Geobacillus subterraneus (Prokaryotes > Bacteria > Bacilli > Geobacillus)
Genes are placed on KEGG's reference pathway by orthology. The organism may not use every step.

Reaction sequence 1:
Step 1: L-Methionine => S-Adenosyl-L-methionine. Orthophosphate + Diphosphate + S-Adenosyl-L-methionine <=> ATP + L-Methionine + H2O (R00177, EC 2.5.1.6). Catalysed by S-adenosylmethionine synthetase: GS3922_02015.
Step 2: S-Adenosyl-L-methionine => S-Adenosylmethioninamine. S-Adenosyl-L-methionine + H+ <=> S-Adenosylmethioninamine + CO2 (R00178, EC 4.1.1.50). Catalysed by S-adenosylmethionine decarboxylase: GS3922_02585.
Step 3: S-Adenosylmethioninamine => 5'-Methylthioadenosine. S-Adenosylmethioninamine + Putrescine <=> 5'-Methylthioadenosine + Spermidine (R01920, EC 2.5.1.16). Catalysed by spermidine synthase: GS3922_07840, GS3922_12395, GS3922_16245.
Step 4: 5'-Methylthioadenosine => 5-Methylthio-D-ribose. 5'-Methylthioadenosine + H2O <=> Adenine + 5-Methylthio-D-ribose (R01401, EC 3.2.2.9). Catalysed by adenosylhomocysteine nucleosidase: GS3922_03465.
Step 5: 5-Methylthio-D-ribose => S-Methyl-5-thio-D-ribose 1-phosphate. ATP + 5-Methylthio-D-ribose <=> ADP + S-Methyl-5-thio-D-ribose 1-phosphate (R04143, EC 2.7.1.100). Catalysed by 5-methylthioribose kinase: mtnK (GS3922_11675).
Alternative to steps 4-5: 5'-Methylthioadenosine => S-Methyl-5-thio-D-ribose 1-phosphate. 5'-Methylthioadenosine + Orthophosphate <=> Adenine + S-Methyl-5-thio-D-ribose 1-phosphate (R01402, EC 2.4.2.28). Catalysed by purine-nucleoside/S-methyl-5'-thioadenosine phosphorylase / adenosine deaminase: GS3922_10825.
Step 6: S-Methyl-5-thio-D-ribose 1-phosphate <=> S-Methyl-5-thio-D-ribulose 1-phosphate (R04420, EC 5.3.1.23). Catalysed by methylthioribose-1-phosphate isomerase: mtnA (GS3922_11680).
Step 7: S-Methyl-5-thio-D-ribulose 1-phosphate => 2,3-Diketo-5-methylthiopentyl-1-phosphate. S-Methyl-5-thio-D-ribulose 1-phosphate <=> 2,3-Diketo-5-methylthiopentyl-1-phosphate + H2O (R07392, EC 4.2.1.109). Catalysed by methylthioribulose-1-phosphate dehydratase: mtnB (GS3922_11650).
Step 8: 2,3-Diketo-5-methylthiopentyl-1-phosphate <=> 2-Hydroxy-3-keto-5-methylthiopentenyl-1-phosphate (R07393, EC 5.3.2.5). Catalysed by 2,3-diketo-5-methylthiopentyl-1-phosphate enolase: mtnW (GS3922_11660).
Step 9: 2-Hydroxy-3-keto-5-methylthiopentenyl-1-phosphate => 1,2-Dihydroxy-5-(methylthio)pent-1-en-3-one. 2-Hydroxy-3-keto-5-methylthiopentenyl-1-phosphate + H2O <=> 1,2-Dihydroxy-5-(methylthio)pent-1-en-3-one + Orthophosphate (R07394, EC 3.1.3.87). Catalysed by 2-hydroxy-3-keto-5-methylthiopentenyl-1-phosphate phosphatase: mtnX (GS3922_11655).
Step 10: 1,2-Dihydroxy-5-(methylthio)pent-1-en-3-one => 4-Methylthio-2-oxobutanoic acid. 1,2-Dihydroxy-5-(methylthio)pent-1-en-3-one + Oxygen <=> 4-Methylthio-2-oxobutanoic acid + Formate (R07364, EC 1.13.11.54). Catalysed by 1,2-dihydroxy-3-keto-5-methylthiopentene dioxygenase: GS3922_11645.
Step 11: 4-Methylthio-2-oxobutanoic acid <=> L-Methionine. L-Glutamine + 4-Methylthio-2-oxobutanoic acid <=> 2-Oxoglutaramate + L-Methionine (R12507, EC 2.6.1.117). Catalysed by L-glutamine---4-(methylsulfanyl)-2-oxobutanoate aminotransferase: GS3922_11665.

Reaction sequence 2 (genes listed for only part of it):
Step 1: L-Aspartate => 4-Phospho-L-aspartate. ATP + L-Aspartate <=> ADP + 4-Phospho-L-aspartate (R00480, EC 2.7.2.4). Catalysed by aspartate kinase: GS3922_00285, GS3922_10140.
Step 2: 4-Phospho-L-aspartate => L-Aspartate 4-semialdehyde. L-Aspartate 4-semialdehyde + Orthophosphate + NADP+ <=> 4-Phospho-L-aspartate + NADPH + H+ (R02291, EC 1.2.1.11). Catalysed by aspartate-semialdehyde dehydrogenase: GS3922_10145.
Step 3: L-Aspartate 4-semialdehyde <=> L-Homoserine. L-Homoserine + NAD+ <=> L-Aspartate 4-semialdehyde + NADH + H+ (R01773, EC 1.1.1.3). Catalysed by homoserine dehydrogenase: GS3922_01375. Alternatively: L-Homoserine + NADP+ <=> L-Aspartate 4-semialdehyde + NADPH + H+ (R01775, EC 1.1.1.3). Catalysed by homoserine dehydrogenase: GS3922_01375.
Step 4: L-Homoserine <=> O-Succinyl-L-homoserine. Succinyl-CoA + L-Homoserine <=> CoA + O-Succinyl-L-homoserine (R01777, EC 2.3.1.46). Catalysed by homoserine O-succinyltransferase/O-acetyltransferase: GS3922_07560.
Step 5: O-Succinyl-L-homoserine => L-Cystathionine. O-Succinyl-L-homoserine + L-Cysteine <=> L-Cystathionine + Succinate (R03260, EC 2.5.1.48). Catalysed by cystathionine gamma-synthase: GS3922_06065.
Step 6: From the product of step 3: L-Homoserine => O-Phospho-L-homoserine. ATP + L-Homoserine <=> ADP + O-Phospho-L-homoserine (R01771, EC 2.7.1.39). Catalysed by homoserine kinase: GS3922_01385.
Step 7: O-Phospho-L-homoserine => L-Cystathionine. Reaction R13363. No gene is listed for this step.
Step 8: L-Cystathionine => L-Homocysteine. L-Cystathionine + H2O <=> L-Homocysteine + Ammonia + Pyruvate (R01286, EC 4.4.1.13). Catalysed by cysteine-S-conjugate beta-lyase: GS3922_06070; cysteine-S-conjugate beta-lyase: GS3922_01535.
Step 9: L-Homocysteine => L-Methionine. 5-Methyltetrahydrofolate + L-Homocysteine <=> Tetrahydrofolate + L-Methionine (R00946, EC 2.1.1.13). Catalysed by 5-methyltetrahydrofolate--homocysteine methyltransferase: GS3922_12365; methionine synthase / methylenetetrahydrofolate reductase (NADH): GS3922_12360.

Reaction sequence 3:
Step 1: L-Methionine => S-Adenosyl-L-methionine. Reaction R00177 (GS3922_02015), as in step 1 of reaction sequence 1.
Step 2: S-Adenosyl-L-methionine <=> S-Adenosyl-L-homocysteine (R10404, EC 2.1.1.-). Catalysed by putative AdoMet-dependent methyltransferase: GS3922_03460.
Step 3: S-Adenosyl-L-homocysteine => S-Ribosyl-L-homocysteine. S-Adenosyl-L-homocysteine + H2O <=> S-Ribosyl-L-homocysteine + Adenine (R00194, EC 3.2.2.9). Catalysed by adenosylhomocysteine nucleosidase: GS3922_03465.
Step 4: S-Ribosyl-L-homocysteine => L-Homocysteine. S-Ribosyl-L-homocysteine <=> (S)-4,5-Dihydroxypentane-2,3-dione + L-Homocysteine (R01291, EC 4.4.1.21). Catalysed by S-ribosylhomocysteine lyase: GS3922_01935.
Step 5: L-Homocysteine => L-Cystathionine. O-Acetyl-L-serine + L-Homocysteine <=> L-Cystathionine + Acetate (R10305, EC 2.5.1.134). Catalysed by cystathionine beta-synthase (O-acetyl-L-serine): GS3922_03470.
Step 6: L-Cystathionine <=> L-Cysteine. L-Cystathionine + H2O <=> L-Cysteine + Ammonia + 2-Oxobutanoate (R01001, EC 4.4.1.1). Catalysed by cystathionine gamma-lyase / homocysteine desulfhydrase: GS3922_03475.

Reaction sequence 4:
Step 1: L-Serine <=> O-Acetyl-L-serine. L-Serine + Acetyl-CoA <=> O-Acetyl-L-serine + CoA (R00586, EC 2.3.1.30). Catalysed by serine O-acetyltransferase: GS3922_15210.
Step 2: O-Acetyl-L-serine + Hydrogen sulfide => L-Cysteine. O-Acetyl-L-serine + Hydrogen sulfide <=> L-Cysteine + Acetate (R00897, EC 2.5.1.47). Catalysed by cysteine synthase: GS3922_08945, GS3922_15370.

Further reactions:
Methanethiol => L-Methionine. O-Acetyl-L-homoserine + Methanethiol <=> L-Methionine + Acetate (R00651, EC 2.5.1.49). Catalysed by O-acetylhomoserine (thiol)-lyase: GS3922_14185.
4-Methylthio-2-oxobutanoic acid => L-Methionine. L-Methionine + H2O + Oxygen <=> 4-Methylthio-2-oxobutanoic acid + Ammonia + Hydrogen peroxide (R00648, EC 1.4.3.2). Catalysed by L-amino-acid oxidase: GS3922_14215.
1,2-Dihydroxy-5-(methylthio)pent-1-en-3-one => 3-(Methylthio)propanoate. 1,2-Dihydroxy-5-(methylthio)pent-1-en-3-one + Oxygen <=> 3-(Methylthio)propanoate + Formate + CO (R07363, EC 1.13.11.53). Catalysed by 1,2-dihydroxy-3-keto-5-methylthiopentene dioxygenase: GS3922_11645.
L-Homoserine => O-Acetyl-L-homoserine. Acetyl-CoA + L-Homoserine <=> CoA + O-Acetyl-L-homoserine (R01776, EC 2.3.1.31). Catalysed by homoserine O-succinyltransferase/O-acetyltransferase: GS3922_07560.
O-Acetyl-L-homoserine => L-Homocysteine. O-Acetyl-L-homoserine + Hydrogen sulfide <=> L-Homocysteine + Acetate (R01287, EC 2.5.1.49). Catalysed by O-acetylhomoserine (thiol)-lyase: GS3922_14185.
O-Acetyl-L-homoserine => L-Homocysteine. O-Acetyl-L-homoserine + Thiosulfate + Thioredoxin + H+ <=> L-Homocysteine + Sulfite + Thioredoxin disulfide + Acetate (R02026). Catalysed by cystathionine gamma-synthase: GS3922_06065; O-acetylhomoserine (thiol)-lyase: GS3922_14185.
O-Acetyl-L-homoserine => L-Cystathionine. O-Acetyl-L-homoserine + L-Cysteine <=> L-Cystathionine + Acetate (R03217, EC 2.5.1.48). Catalysed by cystathionine gamma-synthase: GS3922_06065.
O-Succinyl-L-homoserine => 2-Oxobutanoate. O-Succinyl-L-homoserine + H2O <=> 2-Oxobutanoate + Succinate + Ammonia (R00999, EC 2.5.1.48). Catalysed by cystathionine gamma-synthase: GS3922_06065.
2-Oxobutanoate <=> (S)-2-Aminobutanoate. (S)-2-Aminobutanoate + 2-Oxoglutarate <=> 2-Oxobutanoate + L-Glutamate (R10991, EC 2.6.1.42). Catalysed by branched-chain amino acid aminotransferase: GS3922_02885.
O-Succinyl-L-homoserine => L-Homocysteine. O-Succinyl-L-homoserine + Hydrogen sulfide <=> L-Homocysteine + Succinate (R01288, EC 2.5.1.48). Catalysed by cystathionine gamma-synthase: GS3922_06065.
L-Cysteine <=> Pyruvate. L-Cysteine + H2O <=> Hydrogen sulfide + Pyruvate + Ammonia (R00782, EC 4.4.1.1, 4.4.1.13). Catalysed by cysteine-S-conjugate beta-lyase: GS3922_06070; cysteine-S-conjugate beta-lyase: GS3922_01535; cystathionine gamma-lyase / homocysteine desulfhydrase: GS3922_03475.
3-Sulfino-L-alanine => 3-Sulfinylpyruvate. 3-Sulfino-L-alanine + 2-Oxoglutarate <=> 3-Sulfinylpyruvate + L-Glutamate (R02619, EC 2.6.1.1). Catalysed by aspartate aminotransferase: GS3922_05175.
Mercaptopyruvate => 3-Mercaptolactate. 3-Mercaptolactate + NAD+ <=> Mercaptopyruvate + NADH + H+ (R03104, EC 1.1.1.27). Catalysed by L-lactate dehydrogenase: GS3922_13280.
Mercaptopyruvate => Pyruvate. Mercaptopyruvate + Thioredoxin <=> Hydrogen sulfide + Pyruvate + Thioredoxin disulfide (R03105, EC 2.8.1.2). Catalysed by thiosulfate/3-mercaptopyruvate sulfurtransferase: GS3922_08770.
L-Cysteine <=> Mercaptopyruvate. L-Cysteine + 2-Oxoglutarate <=> Mercaptopyruvate + Glutamate (R00896, EC 2.6.1.1). Catalysed by aspartate aminotransferase: GS3922_05175.
L-Cysteate <=> 3-Sulfopyruvate. L-Cysteate + 2-Oxoglutarate <=> 3-Sulfopyruvate + L-Glutamate (R02433, EC 2.6.1.1). Catalysed by aspartate aminotransferase: GS3922_05175.
L-Cystine => Thiocysteine. L-Cystine + H2O <=> Pyruvate + Ammonia + Thiocysteine (R02408, EC 4.4.1.1, 4.4.1.13). Catalysed by cysteine-S-conjugate beta-lyase: GS3922_06070; cysteine-S-conjugate beta-lyase: GS3922_01535; cystathionine gamma-lyase / homocysteine desulfhydrase: GS3922_03475.
L-Serine => Dehydroalanine. L-Serine <=> Dehydroalanine + H2O (R00590, EC 4.3.1.17). Catalysed by L-serine dehydratase: GS3922_10605, GS3922_10610.
O-Phospho-L-serine <=> 3-Phosphonooxypyruvate. O-Phospho-L-serine + 2-Oxoglutarate <=> 3-Phosphonooxypyruvate + L-Glutamate (R04173, EC 2.6.1.52). Catalysed by phosphoserine aminotransferase: GS3922_12765.
3-Phosphonooxypyruvate <=> 3-Phospho-D-glycerate. 3-Phospho-D-glycerate + NAD+ <=> 3-Phosphonooxypyruvate + NADH + H+ (R01513, EC 1.1.1.95). Catalysed by D-3-phosphoglycerate dehydrogenase / 2-oxoglutarate reductase: GS3922_04800.
O-Phospho-L-serine => L-Cysteine. O-Phospho-L-serine + Hydrogen sulfide <=> L-Cysteine + Orthophosphate (R07274, EC 2.5.1.47). Catalysed by cysteine synthase: GS3922_08945, GS3922_15370.
L-Methionine S-oxide => L-Methionine. L-Methionine + Thioredoxin disulfide + H2O <=> L-Methionine S-oxide + Thioredoxin (R02025, EC 1.8.4.14). Catalysed by L-methionine (R)-S-oxide reductase: GS3922_02250.
(2R)-3-Sulfolactate <=> 3-Sulfopyruvate. (2R)-3-Sulfolactate + NAD+ <=> 3-Sulfopyruvate + NADH + H+ (R07136, EC 1.1.1.37). Catalysed by malate dehydrogenase: GS3922_02545.

Name of this pathway: Cysteine and methionine metabolism - Geobacillus subterraneus
KEGG pathway gsr00270
Class: Metabolism > Amino acid metabolism

Modules complete in this genome:
Cysteine biosynthesis, serine => cysteine (M00021)
Methionine salvage pathway (M00034)
Methionine biosynthesis, aspartate => homoserine => methionine (M00017)
Cysteine biosynthesis, methionine => cysteine (M00609)
